Corynebacterium silvaticum PO102/5
==================================

Carbohydrate-active enzymes of this genome, by CAZy family (locus or protein name [GenBank protein]).
Taxonomy ID: 2320431
Lineage: cellular organisms; Bacteria; Bacillati; Actinomycetota; Actinomycetes; Mycobacteriales; Corynebacteriaceae; Corynebacterium
Glycoside Hydrolases (GH) in 18 proteins; GlycosylTransferases (GT) in 23 proteins; Carbohydrate Esterases (CE) in 5 proteins; Carbohydrate-Binding Modules (CBM) in 2 proteins

GH3
  K1I36_10985 [UWH04215.1]
GH13
  K1I36_05125 [UWH05185.1]
  K1I36_00330 [UWH04414.1]
GH15
  K1I36_11465 [UWH04293.1]
GH19
  K1I36_09885 [UWH05455.1]
  K1I36_01050 [UWH05343.1]
GH25
  K1I36_00460 [UWH04432.1]
GH32
  K1I36_04765 [UWH05122.1]
GH33
  K1I36_02410 [UWH04741.1]
GH76
  K1I36_10580 [UWH04156.1]
GH77
  K1I36_08745 (MalQ) [UWH03867.1]
GH183
  K1I36_01400 [UWH04573.1]
GHnc
  K1I36_03750 [UWH04965.1]
  K1I36_04325 [UWH05053.1]
  K1I36_04165 [UWH05379.1]
  K1I36_03850 [UWH04984.1]
GT2
  K1I36_00725 [UWH04473.1]
  K1I36_03005 [UWH04841.1]
  K1I36_11115 [UWH04238.1]
  K1I36_06060 [UWH05327.1]
GT4
  K1I36_08245 [UWH03788.1]
  K1I36_01740 (MshA) [UWH04627.1]
  K1I36_04775 (GlgA) [UWH05124.1]
  K1I36_06870 [UWH03578.1]
GT20
  K1I36_10040 [UWH04063.1]
GT28
  K1I36_08130 (MurG) [UWH03767.1]
GT35
  K1I36_07900 [UWH03730.1]
GT39
  K1I36_04135 [UWH05377.1]
GT51
  K1I36_01420 [UWH04575.1]
  K1I36_11495 [UWH04298.1]
GT53
  K1I36_00680 [UWH04466.1]
GT81
  K1I36_04745 [UWH05119.1]
GT85
  K1I36_00685 [UWH04467.1]
GT87
  K1I36_11315 [UWH04271.1]
  K1I36_10365 [UWH04119.1]
GT89
  K1I36_11100 [UWH04235.1]
GT119
  K1I36_00255 [UWH04402.1]
GTnc
  K1I36_06960 [UWH03586.1]
  K1I36_01300 [UWH05347.1]
CE1
  K1I36_11085 [UWH04232.1]
  K1I36_11095 [UWH04234.1]
CE9
  K1I36_11625 [UWH04319.1]
CE14
  K1I36_04380 (McA) [UWH05062.1]
  K1I36_04680 (MshB) [UWH05107.1]
CBM48+GH13
  K1I36_08000 (GlgX) [UWH03746.1]
  K1I36_05120 (GlgB) [UWH05184.1]